Purine biosynthesis in Prochlorococcus marinus sub marinus CCMP1375 SS120

Genome GCF_000007925.1 (Cyanobacteriota); 16 of 20 orthologous groups present.

- PurF, Glutamine phosphoribosylpyrophosphate amidotransferase (COG0034; EC 2.4.2.14): PRO_RS00020 (WP_011124159.1, 485 aa)
- PurD, Phosphoribosylamine-glycine ligase (COG0151; EC 6.3.4.13): PRO_RS07000 (WP_011125572.1, 445 aa)
- PurN, Folate-dependent phosphoribosylglycinamide formyltransferase (COG0299; EC 2.1.2.2): PRO_RS04650 (WP_011125097.1, 212 aa)
- PurT, Formate-dependent phosphoribosylglycinamide formyltransferase (COG0027; EC 2.1.2.-): PRO_RS05830 (WP_011125336.1, 393 aa)
- PurL1, Phosphoribosylformylglycinamidine (FGAM) synthase, synthetase domain (COG0046; EC 6.3.5.3): PRO_RS00015 (WP_011124158.1, 801 aa)
- PurL2, Phosphoribosylformylglycinamidine (FGAM) synthase, glutamine amidotransferase domain (COG0047; EC 6.3.5.3): PRO_RS04210 (WP_011125006.1, 218 aa)
- PurS, Phosphoribosylformylglycinamidine (FGAM) synthase, PurS subunit (COG1828; EC 6.3.5.3): PRO_RS04205 (WP_011125005.1, 90 aa)
- PurM, Phosphoribosylaminoimidazole (AIR) synthetase (COG0150; EC 6.3.3.1): PRO_RS08575 (WP_011125894.1, 345 aa)
- PurK, Phosphoribosylaminoimidazole carboxylase (NCAIR synthetase) (COG0026; EC 6.3.4.18): PRO_RS04965 (WP_011125160.1, 389 aa)
- PurE, Phosphoribosylcarboxyaminoimidazole (NCAIR) mutase (COG0041; EC 5.4.99.18): PRO_RS00960 (WP_011124346.1, 163 aa)
- PurC, Phosphoribosylaminoimidazole-succinocarboxamide (SAICAR) synthase (COG0152; EC 6.3.2.6): PRO_RS06995 (WP_011125571.1, 244 aa)
- PurB, Adenylosuccinate lyase (COG0015; EC 4.3.2.2): PRO_RS07925 (WP_011125769.1, 431 aa)
- PurH, Phosphoribosylaminoimidazolecarboxamide formyltransferase (AICAR transformylase) (COG0138; EC 2.1.2.3): PRO_RS01505 (WP_011124453.1, 518 aa)
- PurA, Adenylosuccinate synthase (COG0104; EC 6.3.4.4): PRO_RS02580 (WP_011124660.1, 437 aa)
- GuaA1, GMP synthase, glutamine amidotransferase domain (COG0518; EC 6.3.5.2): PRO_RS00190 (WP_011124193.1, 528 aa), PRO_RS07150 (WP_011125602.1, 242 aa)
- GuaA2, GMP synthase, PP-ATPase domain/subunit (COG0519; EC 6.3.5.2): PRO_RS00190 (WP_011124193.1, 528 aa)
Not found in this genome: PurU (COG0788), PurP (COG1759), PurO (COG3363), GuaB (COG0516)
